A KEGG organism pathway
Organism: Lactobacillus acidophilus La-14 (Prokaryotes > Bacteria > Bacilli > Lactobacillus)
Genes are placed on KEGG's reference pathway by orthology. The organism may not use every step.

Reactions:
L-Aspartate => 4-Phospho-L-aspartate. ATP + L-Aspartate <=> ADP + 4-Phospho-L-aspartate (R00480, EC 2.7.2.4). Catalysed by aspartate kinase: LA14_0874, LA14_1221.
Pyruvate + L-Aspartate 4-semialdehyde => (2S,4S)-4-Hydroxy-2,3,4,5-tetrahydrodipicolinate. L-Aspartate 4-semialdehyde + Pyruvate <=> (2S,4S)-4-Hydroxy-2,3,4,5-tetrahydrodipicolinate + H2O (R10147, EC 4.3.3.7). Catalysed by 4-hydroxy-tetrahydrodipicolinate synthase: LA14_0878.
(2S,4S)-4-Hydroxy-2,3,4,5-tetrahydrodipicolinate => 2,3,4,5-Tetrahydrodipicolinate. 2,3,4,5-Tetrahydrodipicolinate + NAD+ + H2O <=> (2S,4S)-4-Hydroxy-2,3,4,5-tetrahydrodipicolinate + NADH + H+ (R04198, EC 1.17.1.8). Catalysed by 4-hydroxy-tetrahydrodipicolinate reductase: LA14_0879.
(2S,4S)-4-Hydroxy-2,3,4,5-tetrahydrodipicolinate => 2,3,4,5-Tetrahydrodipicolinate. 2,3,4,5-Tetrahydrodipicolinate + NADP+ + H2O <=> (2S,4S)-4-Hydroxy-2,3,4,5-tetrahydrodipicolinate + NADPH + H+ (R04199, EC 1.17.1.8). Catalysed by 4-hydroxy-tetrahydrodipicolinate reductase: LA14_0879.
(S)-4-Hydroxymandelate => 4-Hydroxyphenylglyoxylate. (S)-4-Hydroxymandelate + Oxygen <=> 4-Hydroxyphenylglyoxylate + Hydrogen peroxide (R06633, EC 1.1.3.46). Catalysed by 4-hydroxymandelate oxidase: LA14_1588.

Other genes on the map:
LA14_0881: Aspartate-semialdehyde dehydrogenase [K00133; EC 1.2.1.11]

Name of this pathway: Monobactam biosynthesis - Lactobacillus acidophilus La-14
KEGG pathway lad00261
Class: Metabolism > Biosynthesis of other secondary metabolites
